Phytohormone action > signalling peptides > CRP (cysteine-rich-peptide) category > EC1-peptide activity
Durio zibethinus, MapMan bin assignment (PLAZA 5.0)

Identifier: 11.10.2.5
Parent bin: Phytohormone action > signalling peptides > CRP (cysteine-rich-peptide) category
Child terms with annotated genes: Phytohormone action > signalling peptides > CRP (cysteine-rich-peptide) category > EC1-peptide activity > EC1-precursor polypeptide (3)

Phytohormone action > signalling peptides > CRP (cysteine-rich-peptide) category > EC1-peptide activity > EC1-precursor polypeptide (3):
Duzib116G0136 Duzib187G0218 Duzib235G1226
